Type VI secretion system in Fibrella ES10-3-2-2

Genome GCF_002108455.1 (Bacteroidota); 5 of 25 orthologous groups present.

- TssG, Type VI secretion system baseplate component TssG (COG3520): A6C57_RS19705 (WP_085413827.1, 318 aa)
- TssI, Type VI secretion system spike component VgrG/TssI (COG3501): A6C57_RS19725 (WP_085413831.1, 582 aa)
- TssN, Type VI secretion system transmembrane protein TssN (COG6047): A6C57_RS19630 (WP_085413812.1, 291 aa)
- TssO, Type VI secretion system transmembrane protein TssO (COG6048): A6C57_RS19695 (WP_085413825.1, 178 aa), A6C57_RS19700 (WP_085413826.1, 157 aa)
- PAAR, Type VI secretion system tip component, contains N-terminal Pro-Ala-Ala-Arg (PAAR) domain (COG4104): A6C57_RS19625 (WP_085413811.1, 96 aa)
Not found in this genome: TssA (COG3515), TssB (COG3516), TssC (COG3517), TssD (COG3157), TssE (COG3518), TssF (COG3519), TssJ (COG3521), TssK (COG3522), TssL (COG3455), TssM (COG3523), Fha1 (COG3456), TagF (COG3913), TagJ (COG4455), TagO (COG6040), Tai4 (COG6045), Tsi6 (COG6042), Tsi6 (COG6043), TsiV (COG6046), Tae4 (COG6044), VasL (COG6041)
